Reactions with no subsystem in Bacillus methanolicus MGA3
Subsystem of EMBL GEMs Bacillus methanolicus MGA3, a genome-scale metabolic model of Bacillus methanolicus MGA3. It holds 14 reactions and 13 genes.

- NAD+ + 1-Propanol <=> H+ + NADH + Propanal in the cytosol. Alcohol dehydrogenase (propanol) (EC 1.1.1.202), encoded by WP_004434602.1.
- (S)-3-Hydroxydodecanoyl-CoA <=> H2O + Trans Dodec 2 enoyl CoA in the cytosol. 3 hydroxyacyl CoA dehydratase  3 hydroxydodecanoyl CoA, encoded by WP_003347521.1 or WP_004433448.1.
- Reduced FMN + NADP+ => FMN + H+ + NADPH in the cytosol. NAD(P)H-flavin oxidoreductase (EC 1.5.1.39), encoded by WP_003346561.1.
- Acetoacetyl-CoA + H+ + NADH <=> NAD+ + S 3 Hydroxybutyryl CoA in the cytosol. 3 hydroxyacyl CoA dehydrogenase  acetoacetyl CoA, encoded by WP_003346871.1 or WP_003349489.1.
- S 3 Hydroxybutyryl CoA <=> Crotonoyl-CoA + H2O in the cytosol. 3 hydroxyacyl CoA dehydratase  3 hydroxybutanoyl CoA, encoded by WP_003347521.1 or WP_004433448.1.
- 5-Formamido-1-(5-phospho-D-ribosyl)imidazole-4-carboxamide => H2O + IMP in the cytosol. IMP cyclohydrolase (EC 3.5.4.10), encoded by WP_003348396.1.
- Nicotinate D-ribonucleotide + Diphosphate <=> H+ + Nicotinate + 5-Phospho-alpha-D-ribose 1-diphosphate in the cytosol. Nicotinate phosphoribosyltransferase, encoded by WP_003348349.1.
- 3-Phospho-D-glyceroyl phosphate + ADP <=> 3-Phospho-D-glycerate + ATP in the cytosol. Phosphoglycerate kinase, encoded by WP_003349424.1.
- 2 Reduced glutathione + S-Sulfo-L-cysteine <=> L-Cysteine + Oxidized glutathione + H+ + Sulfite in the cytosol. SCYSSL, no gene assigned.
- L-Cysteine + O-Succinyl-L-homoserine => H+ + Succinate + L Cystathionine in the cytosol. O succinylhomoserine lyase  L cysteine, encoded by WP_004434223.1.
- H2O + L Cystathionine => 2-Oxobutanoate + L-Cysteine + Ammonium in the cytosol. Cystathionine g lyase, encoded by WP_004435902.1.
- 0.000215957 10-Formyltetrahydrofolate + 0.497466 L-Alanine + 0.000215957 S-Adenosyl-L-methionine + 0.286451 L-Arginine + 0.233442 L-Asparagine + 0.233442 L-Aspartate + 52.4155 ATP + 0.00504062 Calcium + 0.00504062 Chloride + 0.000557809 CoA + 9.68419e-05 Co2+ + 0.129292 CTP + 0.000686609 Cu2+ + 0.0886878 L-Cysteine + 0.0253397 DATP + 0.0261638 DCTP + 0.0261638 DGTP + 0.0253397 DTTP + 0.000215957 FAD + 0.00650293 Fe2+ + 0.00756142 Fe3+ + 0.254849 L-Glutamine + 0.254849 L-Glutamate + 0.59329 Glycine + 0.208303 GTP + 47.0666 H2O + 0.0917461 L-Histidine + 0.281354 L-Isoleucine + 0.189029 Potassium + 0.436303 L-Leucine + 0.332324 L-Lysine + 0.148832 L-Methionine + 0.00840103 Magnesium + 0.000215957 5,10-Methylenetetrahydrofolate + 0.000669178 Mn2+ + 9.68419e-05 Menaquinol 8 + 0.00177318 NAD+ + 0.000432883 NADP+ + 0.179414 L-Phenylalanine + 0.214074 L-Proline + 0.000215957 Pyridoxal 5'-phosphate + 0.000215957 Riboflavin + 0.208977 L-Serine + 0.004201 Sulfate + 0.000215957 5,6,7,8-Tetrahydrofolate + 0.000215957 Thiamine diphosphate + 0.245675 L-Threonine + 0.0550478 L-Tryptophan + 0.133541 L-Tyrosine + 0.0968419 Undecaprenyl-diphospho-N-acetylmuramoyl-(N-acetylglucosamine)-L-ala-D-glu-meso-2,6-diaminopimeloyl-D-ala-D-ala + 0.139553 UTP + 0.409798 L-Valine + 0.000330231 Zinc => 52.2462 ADP + 52.2462 H+ + 52.242 Phosphate + 0.749462 Diphosphate in the cytosol. Biomass reaction, no gene assigned.
- H2O + L Cystathionine => L-Homocysteine + Ammonium + Pyruvate in the cytosol. Cystathionine b lyase, encoded by WP_004434227.1.
- L-Homocysteine + L-Serine => H2O + L Cystathionine in the cytosol. Cystathionine b synthase, encoded by WP_004435904.1.